Organism: Sorghum bicolor
Source: MapMan bin assignment (PLAZA 5.0)

Genes assigned to this bin (1):
- LOC8069333 (50S ribosomal protein L35, chloroplastic)

MapMan bin: Protein biosynthesis > organelle machinery > plastidial ribosome > large ribosomal subunit proteome > component psRPL35
Identifier: 17.7.2.1.30
Parent bin: Protein biosynthesis > organelle machinery > plastidial ribosome > large ribosomal subunit proteome
